Lachancea_fermentati (Yeast-Species-GEMs, models): genome-scale metabolic model of Lachancea fermentati

The model has 3864 reactions, 2691 metabolites and 996 genes. Metabolites by compartment: cytoplasm 865, mitochondrion 303, extracellular 264, endoplasmic reticulum membrane 236, lipid particle 145, mitochondrial membrane 145, endoplasmic reticulum 138, peroxisome 124, cell envelope 121, vacuolar membrane 86, nucleus 78, Golgi membrane 71, Golgi 61, vacuole 54.

Subsystems (reactions, genes):
- Reactions with no subsystem: 1877, 407
- Biosynthesis of secondary metabolites: 567, 256
- Glycerophospholipid metabolism: 556, 33
- Glycerolipid metabolism: 299, 26
- Biosynthesis of antibiotics: 272, 186
- Exchange and demand reactions: 247, 0
- Phosphatidylinositol signaling system: 212, 20
- Inositol phosphate metabolism: 195, 19
- Biosynthesis of amino acids: 135, 101
- Steroid biosynthesis: 113, 21
- Carbon metabolism: 99, 89
- Fatty acid metabolism: 93, 17
- Peroxisome: 92, 19
- Fatty acid degradation: 91, 16
- Purine metabolism: 76, 50
- Sphingolipid metabolism: 76, 10
- Gluconeogenesis: 71, 50
- Glycolysis: 71, 50
- Biosynthesis of unsaturated fatty acids: 60, 8
- Pyrimidine metabolism: 56, 29
- 2-Oxocarboxylic acid metabolism: 53, 31
- Pyruvate metabolism: 49, 44
- Cysteine and methionine metabolism: 49, 35
- Valine, leucine and isoleucine degradation: 49, 18
- Glycine, serine and threonine metabolism: 39, 35
- Terpenoid backbone biosynthesis: 36, 14
- Aminoacyl-tRNA biosynthesis: 35, 37
- Tyrosine metabolism: 33, 21
- Arginine and proline metabolism: 32, 18
- Glyoxylate and dicarboxylate metabolism: 32, 28
- Phenylalanine, tyrosine and tryptophan biosynthesis: 31, 19
- Fatty acid biosynthesis: 31, 8
- MAPK signaling pathway - yeast: 30, 16
- Alanine, aspartate and glutamate metabolism: 30, 25
- Citrate cycle (TCA cycle): 30, 28
- Autophagy - yeast: 29, 12
- Nicotinate and nicotinamide metabolism: 26, 21
- One carbon pool by folate: 26, 19
- Tryptophan metabolism: 25, 22
- Endocytosis: 24, 2
- Valine, leucine and isoleucine biosynthesis: 22, 11
- Propanoate metabolism: 22, 24
- Arginine biosynthesis: 22, 17
- Fatty acid elongation: 22, 5
- Pantothenate and CoA biosynthesis: 21, 17
- Amino sugar and nucleotide sugar metabolism: 21, 22
- Pentose phosphate pathway: 20, 19
- Glutathione metabolism: 20, 20
- Histidine metabolism: 19, 13
- Phenylalanine metabolism: 19, 16
- Starch and sucrose metabolism: 18, 28
- beta-Alanine metabolism: 18, 16
- Fructose and mannose metabolism: 18, 18
- Phosphonate and phosphinate metabolism: 18, 3
- Phagosome: 18, 17
- Sulfur metabolism: 17, 34
- Mitophagy - yeast: 16, 1
- AGE-RAGE signaling pathway in diabetic complications: 16, 1
- Lysine biosynthesis: 15, 14
- Lysine degradation: 15, 14
- Porphyrin and chlorophyll metabolism: 14, 13
- Pentose and glucuronate interconversions: 14, 14
- Galactose metabolism: 14, 16
- Folate biosynthesis: 12, 8
- Selenocompound metabolism: 11, 12
- Thiamine metabolism: 11, 9
- Butanoate metabolism: 10, 9
- Riboflavin metabolism: 10, 10
- Ubiquinone and other terpenoid-quinone biosynthesis: 10, 11
- Oxidative phosphorylation: 10, 55
- ABC transporters: 10, 2
- Vitamin B6 metabolism: 8, 4
- Autophagy - other: 8, 2
- Biotin metabolism: 7, 5
- Glycosylphosphatidylinositol (GPI)-anchor biosynthesis: 6, 8
- Meiosis - yeast: 5, 9
- Longevity regulating pathway - multiple species: 5, 9
- Synthesis and degradation of ketone bodies: 4, 2
- Nitrogen metabolism: 4, 4
- C5-Branched dibasic acid metabolism: 3, 3
- Monobactam biosynthesis: 3, 3
- RNA degradation: 3, 4
- Sesquiterpenoid and triterpenoid biosynthesis: 3, 2
- Atrazine degradation: 2, 2
- Various types of N-glycan biosynthesis: 2, 8
- Other types of O-glycan biosynthesis: 2, 11
- N-Glycan biosynthesis: 2, 2
- Carbapenem biosynthesis: 2, 2
- Taurine and hypotaurine metabolism: 2, 2
- Cell cycle - yeast: 1, 3
- Mannose type O-glycan biosynthesis: 1, 4

Biomass reaction biomass pseudoreaction: 55.3 ATP + 55.3 H2O + lipid + protein + carbohydrate + RNA + DNA + cofactor + ion => 55.3 ADP + biomass + 55.3 H+ + 55.3 phosphate